MapMan bin: Protein biosynthesis > organelle machinery > mitochondrial ribosome > small ribosomal subunit proteome > component mtRPS7
Species: Cenchrus purpureus
Database: MapMan bin assignment (PLAZA 5.0)
Identifier: 17.7.1.2.6
Parent bin: Protein biosynthesis > organelle machinery > mitochondrial ribosome > small ribosomal subunit proteome

Genes assigned to this bin (2):
- GWHGAORA008676
- GWHGAORA019608
